Pathway: Porphyrin metabolism - Yersinia pseudotuberculosis IP 31758 (serotype O:1b)
KEGG pathway ypi00860
Organism: Yersinia pseudotuberculosis IP 31758 (serotype O:1b) (Prokaryotes > Bacteria > Enterobacteria > Yersinia)
Derived from the reference map by orthology, which does not show that the pathway is active here.
Class: Metabolism > Metabolism of cofactors and vitamins

Porphyrins are a group of chemical compounds with the backbone ring structure consisting of four linked pyrrole units. Metal complexes of porphyrins, as well as those of corrinoids with the one-carbon shorter ring structure, play important biological roles. They include iron-containing heme, magnesium-containing chlorophyll, nickel-containing coenzyme F430 and cobalt-containing cobamide (such as vitamin B12 coenzyme) as shown in this map.

Heme biosynthesis, plants and bacteria, glutamate => heme (module M00121, complete in this genome)
Step 1: L-Glutamate => L-Glutamyl-tRNA(Glu). tRNA(Glu) + L-Glutamate + ATP <=> L-Glutamyl-tRNA(Glu) + Diphosphate + AMP (R05578, EC 6.1.1.17). Catalysed by glutamyl-tRNA synthetase: gltX (YpsIP31758_1325).
Step 2: L-Glutamyl-tRNA(Glu) => (S)-4-Amino-5-oxopentanoate. L-Glutamyl-tRNA(Glu) + NADPH + H+ <=> (S)-4-Amino-5-oxopentanoate + tRNA(Glu) + NADP+ (R04109, EC 1.2.1.70). Catalysed by glutamyl-tRNA reductase: hemA (YpsIP31758_2067).
Step 3: (S)-4-Amino-5-oxopentanoate => 5-Aminolevulinate. 5-Aminolevulinate <=> (S)-4-Amino-5-oxopentanoate (R02272, EC 5.4.3.8). Catalysed by glutamate-1-semialdehyde 2,1-aminomutase: hemL (YpsIP31758_3330).
Step 4: 5-Aminolevulinate => Porphobilinogen. 2 5-Aminolevulinate <=> Porphobilinogen + 2 H2O (R00036, EC 4.2.1.24). Catalysed by porphobilinogen synthase: hemB (YpsIP31758_0278).
Step 5: Porphobilinogen => Hydroxymethylbilane. 4 Porphobilinogen + H2O <=> Hydroxymethylbilane + 4 Ammonia (R00084, EC 2.5.1.61). Catalysed by hydroxymethylbilane synthase: hemC (YpsIP31758_0198).
Step 6: Hydroxymethylbilane => Uroporphyrinogen III. Hydroxymethylbilane <=> Uroporphyrinogen III + H2O (R03165, EC 4.2.1.75). Catalysed by uroporphyrinogen-III synthase: hemD (YpsIP31758_0197).
Step 7: Uroporphyrinogen III => Coproporphyrinogen III. Uroporphyrinogen III <=> Coproporphyrinogen III + 4 CO2 (R03197, EC 4.1.1.37). Catalysed by uroporphyrinogen decarboxylase: hemE (YpsIP31758_3849).
Step 8: Coproporphyrinogen III => Protoporphyrinogen IX. Coproporphyrinogen III + Oxygen <=> Protoporphyrinogen IX + 2 CO2 + 2 H2O (R03220, EC 1.3.3.3). Catalysed by coproporphyrinogen III oxidase: hemF (YpsIP31758_1280). Alternatively: Coproporphyrinogen III + 2 S-Adenosyl-L-methionine <=> Protoporphyrinogen IX + 2 CO2 + 2 L-Methionine + 2 5'-Deoxyadenosine (R06895, EC 1.3.98.3). Catalysed by oxygen-independent coproporphyrinogen III oxidase: hemN (YpsIP31758_0024).
Step 9: Protoporphyrinogen IX => Protoporphyrin. Protoporphyrinogen IX + 3 Quinone <=> Protoporphyrin + 3 Hydroquinone (R09489, EC 1.3.5.3). Catalysed by menaquinone-dependent protoporphyrinogen oxidase: hemG (YpsIP31758_0287).
Step 10: Protoporphyrin => Heme. Protoporphyrin + Fe2+ <=> Heme + 2 H+ (R00310, EC 4.98.1.1). Catalysed by protoporphyrin/coproporphyrin ferrochelatase: hemH (YpsIP31758_3053).

Siroheme biosynthesis, glutamyl-tRNA => siroheme (module M00846, complete in this genome)
Step 1: L-Glutamyl-tRNA(Glu) => (S)-4-Amino-5-oxopentanoate. Reaction R04109 (hemA), as in step 2 of module M00121.
Step 2: (S)-4-Amino-5-oxopentanoate => 5-Aminolevulinate. Reaction R02272 (hemL), as in step 3 of module M00121.
Step 3: 5-Aminolevulinate => Porphobilinogen. Reaction R00036 (hemB), as in step 4 of module M00121.
Step 4: Porphobilinogen => Hydroxymethylbilane. Reaction R00084 (hemC), as in step 5 of module M00121.
Step 5: Hydroxymethylbilane => Uroporphyrinogen III. Reaction R03165 (hemD), as in step 6 of module M00121.
Step 6: Uroporphyrinogen III => Precorrin 2. 2 S-Adenosyl-L-methionine + Uroporphyrinogen III <=> 2 S-Adenosyl-L-homocysteine + Precorrin 2 (R03194, EC 2.1.1.107). Catalysed by uroporphyrin-III C-methyltransferase / precorrin-2 dehydrogenase / sirohydrochlorin ferrochelatase: cysG2 (YpsIP31758_3305), cysG1 (YpsIP31758_3959); uroporphyrin-III C-methyltransferase: YpsIP31758_0196.
Step 7: Precorrin 2 => Sirohydrochlorin. Precorrin 2 + NAD+ <=> Sirohydrochlorin + NADH + H+ (R03947, EC 1.3.1.76). Catalysed by uroporphyrin-III C-methyltransferase / precorrin-2 dehydrogenase / sirohydrochlorin ferrochelatase: cysG2, cysG1.
Step 8: Sirohydrochlorin => Siroheme. Siroheme + 2 H+ <=> Fe2+ + Sirohydrochlorin (R02864, EC 4.99.1.4). Catalysed by uroporphyrin-III C-methyltransferase / precorrin-2 dehydrogenase / sirohydrochlorin ferrochelatase: cysG2, cysG1.

Further reactions
  Cob(II)yrinate a,c diamide => Adenosyl cobyrinate a,c diamide. 2 ATP + 2 Cob(II)yrinate a,c diamide + [Reduced NADPH---hemoprotein reductase] <=> 2 Triphosphate + 2 Adenosyl cobyrinate a,c diamide + [Oxidized NADPH---hemoprotein reductase] (R12184, EC 2.5.1.17). Catalysed by cob(I)alamin adenosyltransferase: cobO (YpsIP31758_1927).
  Coproporphyrin III => Fe-coproporphyrin III. Fe-coproporphyrin III + 2 H+ <=> Coproporphyrin III + Fe2+ (R11329, EC 4.99.1.9). Catalysed by protoporphyrin/coproporphyrin ferrochelatase: hemH.
  Cob(I)yrinate a,c diamide => Adenosyl cobyrinate a,c diamide. Cob(I)yrinate a,c diamide + ATP <=> Adenosyl cobyrinate a,c diamide + Triphosphate (R05220, EC 2.5.1.17). Catalysed by cob(I)alamin adenosyltransferase: cobO.
  Uroporphyrinogen I => Coproporphyrinogen I. Uroporphyrinogen I <=> Coproporphyrinogen I + 4 CO2 (R04972, EC 4.1.1.37). Catalysed by uroporphyrinogen decarboxylase: hemE.
  Fe2+ => Fe3+. Oxygen + 4 Fe2+ + 4 H+ <=> 4 Fe3+ + 2 H2O (R00078, EC 1.16.3.1). Catalysed by bacterioferritin: bfr (YpsIP31758_3917).
  Heme => Heme O. Heme + H2O + trans,trans-Farnesyl diphosphate <=> Heme O + Diphosphate (R07411, EC 2.5.1.141). Catalysed by heme o synthase: cyoE (YpsIP31758_3102).
  Cob(I)alamin => Cobamide coenzyme. ATP + Cob(I)alamin <=> Triphosphate + Cobamide coenzyme (R01492, EC 2.5.1.17). Catalysed by cob(I)alamin adenosyltransferase: cobO.
  Cobinamide => Adenosyl cobinamide. ATP + Cobinamide <=> Triphosphate + Adenosyl cobinamide (R07268, EC 2.5.1.17). Catalysed by cob(I)alamin adenosyltransferase: cobO.

Modules complete in this genome
  Heme biosynthesis, plants and bacteria, glutamate => heme (M00121)
  Siroheme biosynthesis, glutamyl-tRNA => siroheme (M00846)
